Pantothenate/CoA biosynthesis in Chitinibacter bivalviorum 2T18

Genome GCF_013403565.1 (Betaproteobacteria); 6 of 13 orthologous groups present.

- PanB, Ketopantoate hydroxymethyltransferase (COG0413; EC 2.1.2.11): HQ393_RS09840 (WP_179355038.1, 264 aa)
- PanD, Aspartate 1-decarboxylase (COG0853; EC 4.1.1.11): HQ393_RS11220 (WP_179355261.1, 126 aa)
- PanC, Pantothenate synthetase (pantoate--beta-alanine ligase, AMP-forming) (COG0414; EC 6.3.2.1): HQ393_RS09830 (WP_179355036.1, 279 aa)
- CoaBC, Phosphopantothenoylcysteine synthetase (COG0452; EC 4.1.1.36;EC 6.3.2.5): HQ393_RS02575 (WP_308419948.1, 400 aa)
- CoaD, Phosphopantetheine adenylyltransferase (COG0669; EC 2.7.7.3): HQ393_RS00990 (WP_179357014.1, 166 aa)
- CoaE, Dephospho-CoA kinase (COG0237; EC 2.7.1.24): HQ393_RS10780 (WP_179355189.1, 201 aa)
Not found in this genome: PanE (COG1893), GadA (COG0076), aPPS (COG1701), CoaA (COG1072), PanK (COG5146), PoK (COG1829), CAB4 (COG1019)
